Organism: Marchantia polymorpha
Source: MapMan bin assignment (PLAZA 5.0)

L-lactate dehydrogenase (1):
Mapoly0049s0082

MapMan bin: Carbohydrate metabolism > fermentation > lactic acid fermentation
Identifier: 3.11.2
Parent bin: Carbohydrate metabolism > fermentation
Child terms with annotated genes: Carbohydrate metabolism > fermentation > lactic acid fermentation > L-lactate dehydrogenase (1)
